Organism: Streptomyces mobaraensis. Proteins placed by automatic annotation (unreviewed entries).

Sub-pathway: isocitrate from oxaloacetate
Step 1 of 2: citrate synthase (unknown stereospecificity) (EC 2.3.3.16); citrate (Si)-synthase (EC 2.3.3.1). Genes: FRZ00_04940 (A0A5N5WCC9)
  oxaloacetate + acetyl-CoA + H2O = citrate + CoA + H(+) [RHEA:16845]
Step 2 of 2: aconitate hydratase (EC 4.2.1.3). Genes: acnA (FRZ00_16370, A0A5N5W8K9)
  citrate = D-threo-isocitrate [RHEA:10336]

Sub-pathway: succinyl-CoA from 2-oxoglutarate (dehydrogenase route)
Step 1 of 1: dihydrolipoyllysine-residue succinyltransferase (EC 2.3.1.61); oxoglutarate dehydrogenase (succinyl-transferring) (EC 1.2.4.2); 2-hydroxy-3-oxoadipate synthase (EC 2.2.1.5); 2-oxoglutarate decarboxylase (EC 4.1.1.71). Genes: FRZ00_03140 (A0A5N5WF36)
  N(6)-[(R)-dihydrolipoyl]-L-lysyl-[protein] + succinyl-CoA = N(6)-[(R)-S(8)-succinyldihydrolipoyl]-L-lysyl-[protein] + CoA [RHEA:15213]
  N(6)-[(R)-lipoyl]-L-lysyl-[protein] + 2-oxoglutarate + H(+) = N(6)-[(R)-S(8)-succinyldihydrolipoyl]-L-lysyl-[protein] + CO2 [RHEA:12188]
  glyoxylate + 2-oxoglutarate + H(+) = 2-hydroxy-3-oxoadipate + CO2 [RHEA:14341]
  2-oxoglutarate + H(+) = succinate semialdehyde + CO2 [RHEA:10524]

Sub-pathway: succinate from succinyl-CoA (ligase route)
Step 1 of 1: succinate--CoA ligase (ADP-forming) (EC 6.2.1.5); succinate--CoA ligase (GDP-forming) (EC 6.2.1.4). Genes: sucC (FRZ00_00900, A0A5N5WFG1), sucD (FRZ00_00905, A0A5N5WH93)
  succinate + ATP + CoA = succinyl-CoA + ADP + phosphate [RHEA:17661]
  GTP + succinate + CoA = succinyl-CoA + GDP + phosphate [RHEA:22120]

Sub-pathway: fumarate from succinate (eukaryal route)
Step 1 of 1: succinate dehydrogenase (EC 1.3.5.1). Genes: FRZ00_01135 (A0A5N5WG22)
  a quinone + succinate = fumarate + a quinol [RHEA:40523]

Sub-pathway: (S)-malate from fumarate
Step 1 of 1: fumarate hydratase (EC 4.2.1.2). Genes: fumC (FRZ00_01895, A0A5N5WER1)
  (S)-malate = fumarate + H2O [RHEA:12460]

Not placed at a step:
Other members. Genes: FRZ00_00660 (A0A5N5WFD3)

Pathway: tricarboxylic acid cycle (carbohydrate metabolism) in Streptomyces mobaraensis.
